# Protein biosynthesis > mRNA quality control > Exon Junction complex (EJC) > core components > component CASC3

Organism: Aegilops tauschii
Source: MapMan bin assignment (PLAZA 5.0)

Genes assigned to this bin (3):
- AET1Gv20858100
- AET3Gv20528000
- AET3Gv20681100

Identifier: 17.3.1.1.4
Parent bin: Protein biosynthesis > mRNA quality control > Exon Junction complex (EJC) > core components
